Pavir.2KG230400 targets (part 1 of 2)
Panicum virgatum, PlantRegMap

Method: promoter motif matches that lie in conserved elements or pass the FunTFBS conservation filter

Targets with a functional binding site (FunTFBS) (475):
Pavir.9NG540400, Pavir.8KG169400, Pavir.1KG284600, Pavir.1NG237500, Pavir.8NG115200, Pavir.3KG080600, Pavir.7KG233100, Pavir.2NG584300, Pavir.5NG640000, Pavir.J031000, Pavir.1NG317600, Pavir.4KG058000, Pavir.5KG421100, Pavir.9KG474800, Pavir.1KG094100, Pavir.3KG464400, Pavir.5NG138000, Pavir.1NG080900, Pavir.6NG353900, Pavir.7NG320500, Pavir.6KG274200, Pavir.7KG374300, Pavir.7NG267700, Pavir.9NG122700, Pavir.1NG138000,
Pavir.7NG369900, Pavir.9KG357600, Pavir.7NG145000, Pavir.7KG201600, Pavir.8NG085900, Pavir.1KG507000, Pavir.3KG568800, Pavir.1KG321400, Pavir.3NG281700, Pavir.9NG161800, Pavir.5NG428400, Pavir.2NG032100, Pavir.6KG297600, Pavir.6KG083100, Pavir.9KG378100, Pavir.7NG380100, Pavir.5NG282500, Pavir.1NG529100, Pavir.4NG123500, Pavir.9NG830900, Pavir.J594100, Pavir.4NG287000, Pavir.3NG045900, Pavir.9KG589200, Pavir.9NG697900,
Pavir.9NG009000, Pavir.4NG184800, Pavir.9KG475500, Pavir.5NG137900, Pavir.7KG033300, Pavir.4KG058800, Pavir.9NG698400, Pavir.7KG315000, Pavir.5KG054400, Pavir.4NG298900, Pavir.9KG315700, Pavir.6KG048500, Pavir.8NG260500, Pavir.9KG432000, Pavir.7NG299200, Pavir.1NG399000, Pavir.6KG177700, Pavir.J020200, Pavir.6KG304100, Pavir.6KG062900, Pavir.J691600, Pavir.6NG081600, Pavir.9NG580400, Pavir.3KG449300, Pavir.3KG188500,
Pavir.7NG428500, Pavir.J529200, Pavir.5NG122500, Pavir.1KG328500, Pavir.J388000, Pavir.1NG028900, Pavir.4KG374300, Pavir.J503700, Pavir.9KG335100, Pavir.1NG425500, Pavir.3KG562600, Pavir.3KG198200, Pavir.4NG165000, Pavir.9KG427200, Pavir.5KG065800, Pavir.6NG114300, Pavir.7KG021200, Pavir.8NG079800, Pavir.2NG620700, Pavir.2KG083000, Pavir.8NG214200, Pavir.8NG054000, Pavir.7KG366300, Pavir.J363600, Pavir.9KG133600,
Pavir.J180800, Pavir.9NG544600, Pavir.9KG210900, Pavir.3KG222700, Pavir.4KG155000, Pavir.4KG233400, Pavir.4NG284000, Pavir.1NG316300, Pavir.2NG025800, Pavir.1NG224300, Pavir.9NG777100, Pavir.9NG767200, Pavir.5KG746600, Pavir.2NG186700, Pavir.9KG431900, Pavir.J182800, Pavir.7KG283500, Pavir.1KG175500, Pavir.5KG716300, Pavir.2NG199800, Pavir.6NG042000, Pavir.9NG196400, Pavir.7NG308000, Pavir.7NG222500, Pavir.9KG409900,
Pavir.5NG234500, Pavir.6NG269000, Pavir.3KG465600, Pavir.8NG233000, Pavir.9KG534800, Pavir.5KG502600, Pavir.2NG484300, Pavir.8KG260700, Pavir.5NG006900, Pavir.8KG033900, Pavir.5NG472900, Pavir.J479500, Pavir.3KG532900, Pavir.9KG188100, Pavir.9NG415200, Pavir.9NG793400, Pavir.6NG248900, Pavir.9KG428300, Pavir.5KG432400, Pavir.2NG550100, Pavir.4NG302900, Pavir.7KG042000, Pavir.8KG259900, Pavir.9KG378000, Pavir.5NG592400,
Pavir.6KG033700, Pavir.3KG561900, Pavir.1NG414100, Pavir.9KG383900, Pavir.7KG303500, Pavir.5KG312500, Pavir.1NG553000, Pavir.5NG269500, Pavir.6NG037000, Pavir.5KG570300, Pavir.3KG002400, Pavir.5NG275100, Pavir.9KG537200, Pavir.3KG515500, Pavir.3NG294600, Pavir.2KG221900, Pavir.2KG582000, Pavir.1NG074800, Pavir.6NG344500, Pavir.1KG183500, Pavir.4KG034400, Pavir.1NG343100, Pavir.3KG345400, Pavir.2NG507000, Pavir.3NG159900,
Pavir.8NG003900, Pavir.2KG128900, Pavir.5KG417200, Pavir.5KG313900, Pavir.4NG000800, Pavir.8KG054900, Pavir.4NG322600, Pavir.8NG270100, Pavir.4KG198900, Pavir.7KG349300, Pavir.J207000, Pavir.4NG252400, Pavir.4NG331600, Pavir.2KG274200, Pavir.3NG190200, Pavir.2NG283200, Pavir.5KG162100, Pavir.6NG091700, Pavir.5KG338300, Pavir.5KG758900, Pavir.2NG192200, Pavir.1NG499300, Pavir.3NG186700, Pavir.3KG250000, Pavir.5KG148300,
Pavir.2KG342800, Pavir.8KG050300, Pavir.9NG821700, Pavir.3NG310300, Pavir.2NG504900, Pavir.5NG144300, Pavir.8NG141100, Pavir.7KG257000, Pavir.4KG269400, Pavir.9KG417900, Pavir.3KG213600, Pavir.7NG413000, Pavir.1NG015400, Pavir.J228900, Pavir.1KG113300, Pavir.7KG388800, Pavir.7NG372400, Pavir.3NG249100, Pavir.7NG075100, Pavir.3KG028600, Pavir.2NG040000, Pavir.5KG469800, Pavir.9KG625200, Pavir.1KG555300, Pavir.4KG007600,
Pavir.4NG255400, Pavir.5NG400000, Pavir.1NG065500, Pavir.5NG370600, Pavir.8NG196100, Pavir.9KG025600, Pavir.9NG196200, Pavir.4KG351300, Pavir.7KG294800, Pavir.5NG085900, Pavir.4NG333000, Pavir.9NG181900, Pavir.1NG007900, Pavir.5KG570700, Pavir.9NG162700, Pavir.9NG222300, Pavir.4NG217000, Pavir.6NG259400, Pavir.5KG376100, Pavir.9KG067400, Pavir.2KG069200, Pavir.9KG285500, Pavir.9NG422800, Pavir.7NG218500, Pavir.9NG701800,
Pavir.5NG323400, Pavir.6NG015900, Pavir.4KG226400, Pavir.2NG510200, Pavir.9NG056100, Pavir.9NG644200, Pavir.1KG285600, Pavir.5KG648300, Pavir.8KG165400, Pavir.1NG186700, Pavir.J275800, Pavir.6KG172100, Pavir.9NG648600, Pavir.1NG219600, Pavir.9KG356600, Pavir.J322700, Pavir.2KG580200, Pavir.6KG231200, Pavir.6NG193200, Pavir.9NG849200, Pavir.9KG260900, Pavir.1NG007800, Pavir.9KG222100, Pavir.1NG549800, Pavir.6KG037800,
Pavir.7KG417800, Pavir.5NG645500, Pavir.3KG533800, Pavir.8KG052500, Pavir.9KG423200, Pavir.8KG053500, Pavir.2NG105200, Pavir.9KG053800, Pavir.8KG383700, Pavir.1KG208000, Pavir.5KG444300, Pavir.9NG529400, Pavir.8KG299100, Pavir.5NG165400, Pavir.5KG417300, Pavir.2KG213600, Pavir.5NG485200, Pavir.1KG017300, Pavir.9NG125300, Pavir.5KG199900, Pavir.7NG285200, Pavir.7NG148100, Pavir.2NG054700, Pavir.1NG414700, Pavir.6KG137900,
Pavir.9NG669200, Pavir.5NG066400, Pavir.J086600, Pavir.5NG361700, Pavir.2KG540900, Pavir.3NG021900, Pavir.2NG406500, Pavir.1NG515300, Pavir.7NG353600, Pavir.4NG322200, Pavir.1KG516200, Pavir.2KG582100, Pavir.1KG071500, Pavir.9NG727100, Pavir.5KG644100, Pavir.6NG209900, Pavir.7KG339100, Pavir.4NG298700, Pavir.5NG539300, Pavir.5KG421800, Pavir.8KG221100, Pavir.7KG041900, Pavir.J246400, Pavir.8NG298300, Pavir.5NG192900,
Pavir.9NG402100, Pavir.5KG023200, Pavir.2NG473900, Pavir.8NG081800, Pavir.5NG135500, Pavir.2KG134800, Pavir.6NG144600, Pavir.5KG179400, Pavir.8KG048800, Pavir.7NG041400, Pavir.1NG240000, Pavir.6KG140200, Pavir.6NG123900, Pavir.1KG268300, Pavir.6KG183000, Pavir.3KG325400, Pavir.7NG216600, Pavir.3KG521800, Pavir.9KG082400, Pavir.6KG221600, Pavir.9NG703600, Pavir.1KG410400, Pavir.5NG008500, Pavir.5KG326800, Pavir.6KG283300,
Pavir.5NG612800, Pavir.5NG455300, Pavir.5KG716200, Pavir.3KG440700, Pavir.9NG271700, Pavir.3KG276700, Pavir.9KG222200, Pavir.9NG090100, Pavir.4KG255700, Pavir.6KG338300, Pavir.6KG263500, Pavir.J256000, Pavir.2KG274400, Pavir.3NG292500, Pavir.3KG123800, Pavir.1NG373300, Pavir.8KG112300, Pavir.4KG331400, Pavir.7NG101600, Pavir.J119800, Pavir.3NG216100, Pavir.3NG315400, Pavir.2NG604700, Pavir.7KG272800, Pavir.8KG072100,
Pavir.J756200, Pavir.3KG059900, Pavir.6KG352900, Pavir.4KG211300, Pavir.2KG518100, Pavir.4KG109100, Pavir.2NG298200, Pavir.2KG254200, Pavir.9NG105700, Pavir.1NG131300, Pavir.5NG002200, Pavir.4NG141600, Pavir.6NG178300, Pavir.5KG577400, Pavir.3KG510500, Pavir.2KG299000, Pavir.5NG337100, Pavir.5KG755000, Pavir.5NG631800, Pavir.5KG284600, Pavir.5NG443100, Pavir.2NG201500, Pavir.2NG103200, Pavir.7NG366100, Pavir.1KG431100,
Pavir.6NG269100, Pavir.7KG427200, Pavir.8NG315700, Pavir.6NG016100, Pavir.5NG029800, Pavir.2NG247800, Pavir.2KG013600, Pavir.5KG489500, Pavir.3NG242200, Pavir.2NG218200, Pavir.5NG110800, Pavir.2KG529000, Pavir.6KG416300, Pavir.3KG361100, Pavir.2NG324900, Pavir.4KG169700, Pavir.9KG230600, Pavir.7NG414000, Pavir.4KG113600, Pavir.1NG339900, Pavir.9KG427300, Pavir.9KG491100, Pavir.7NG370600, Pavir.6NG216400, Pavir.6KG381100,
Pavir.9NG024900, Pavir.7NG059500, Pavir.5KG153100, Pavir.1KG235700, Pavir.5KG129400, Pavir.7KG122600, Pavir.2KG327900, Pavir.1KG172600, Pavir.1NG546000, Pavir.1NG038000, Pavir.9NG124400, Pavir.5NG085800, Pavir.4KG315400, Pavir.9KG586900, Pavir.2NG100600, Pavir.2KG522900, Pavir.1KG048900, Pavir.5KG448100, Pavir.1KG510700, Pavir.8KG319100, Pavir.5KG043100, Pavir.9NG152000, Pavir.2KG445200, Pavir.6NG053900, Pavir.7NG380000,
Pavir.9KG442300, Pavir.3NG198400, Pavir.2KG368200, Pavir.2KG443800, Pavir.6NG019100, Pavir.2KG085500, Pavir.9NG355800, Pavir.7NG061700, Pavir.6NG059900, Pavir.1NG353200, Pavir.8KG027000, Pavir.5NG126700, Pavir.8KG351000, Pavir.7KG191400, Pavir.1KG277700, Pavir.4KG368700, Pavir.7KG068900, Pavir.7KG186100, Pavir.4NG278600, Pavir.3KG344600, Pavir.6KG096000, Pavir.9NG103200, Pavir.9KG576200, Pavir.4KG006100, Pavir.6NG255600

Targets with a motif in a conserved element (1745):
Pavir.1KG006600 Pavir.1KG015500 Pavir.1KG020700 Pavir.1KG035100 Pavir.1KG035300 Pavir.1KG037900 Pavir.1KG038500 Pavir.1KG050200 Pavir.1KG051800 Pavir.1KG056100 Pavir.1KG057300 Pavir.1KG060900 Pavir.1KG062600 Pavir.1KG063500 Pavir.1KG077200 Pavir.1KG077800 Pavir.1KG083500 Pavir.1KG086000 Pavir.1KG088200 Pavir.1KG089100 Pavir.1KG089700 Pavir.1KG090700 Pavir.1KG091600 Pavir.1KG093100 Pavir.1KG110300
Pavir.1KG124800 Pavir.1KG128100 Pavir.1KG137300 Pavir.1KG149900 Pavir.1KG151900 Pavir.1KG184900 Pavir.1KG194000 Pavir.1KG197400 Pavir.1KG200600 Pavir.1KG217000 Pavir.1KG224500 Pavir.1KG226700 Pavir.1KG228400 Pavir.1KG232800 Pavir.1KG240600 Pavir.1KG252000 Pavir.1KG252700 Pavir.1KG256700 Pavir.1KG268500 Pavir.1KG276900 Pavir.1KG277900 Pavir.1KG280300 Pavir.1KG295500 Pavir.1KG295700 Pavir.1KG298000
Pavir.1KG299800 Pavir.1KG305900 Pavir.1KG310400 Pavir.1KG314400 Pavir.1KG322900 Pavir.1KG323100 Pavir.1KG337200 Pavir.1KG339600 Pavir.1KG348000 Pavir.1KG351200 Pavir.1KG352800 Pavir.1KG355700 Pavir.1KG357300 Pavir.1KG361800 Pavir.1KG368200 Pavir.1KG370600 Pavir.1KG377500 Pavir.1KG377600 Pavir.1KG388700 Pavir.1KG392800 Pavir.1KG396100 Pavir.1KG396200 Pavir.1KG400900 Pavir.1KG402000 Pavir.1KG408900
Pavir.1KG415500 Pavir.1KG417200 Pavir.1KG422300 Pavir.1KG425200 Pavir.1KG429400 Pavir.1KG431300 Pavir.1KG436800 Pavir.1KG441900 Pavir.1KG444700 Pavir.1KG447000 Pavir.1KG448000 Pavir.1KG449300 Pavir.1KG454400 Pavir.1KG457500 Pavir.1KG460400 Pavir.1KG468700 Pavir.1KG469600 Pavir.1KG472500 Pavir.1KG473300 Pavir.1KG484000 Pavir.1KG489200 Pavir.1KG491500 Pavir.1KG492000 Pavir.1KG495200 Pavir.1KG496500
Pavir.1KG510200 Pavir.1KG514800 Pavir.1KG522500 Pavir.1KG524000 Pavir.1KG525800 Pavir.1KG534200 Pavir.1KG542800 Pavir.1KG542900 Pavir.1KG545600 Pavir.1KG549600 Pavir.1KG550200 Pavir.1KG550800 Pavir.1KG557900 Pavir.1NG007100 Pavir.1NG009400 Pavir.1NG009600 Pavir.1NG010800 Pavir.1NG019200 Pavir.1NG024900 Pavir.1NG037200 Pavir.1NG037500 Pavir.1NG041200 Pavir.1NG049600 Pavir.1NG050400 Pavir.1NG060500
Pavir.1NG063800 Pavir.1NG071200 Pavir.1NG074500 Pavir.1NG076400 Pavir.1NG077700 Pavir.1NG081500 Pavir.1NG095200 Pavir.1NG111900 Pavir.1NG115000 Pavir.1NG117900 Pavir.1NG121800 Pavir.1NG129700 Pavir.1NG131800 Pavir.1NG142600 Pavir.1NG150000 Pavir.1NG164000 Pavir.1NG165200 Pavir.1NG189800 Pavir.1NG194600 Pavir.1NG206200 Pavir.1NG219300 Pavir.1NG229900 Pavir.1NG230500 Pavir.1NG240300 Pavir.1NG250500
Pavir.1NG256100 Pavir.1NG261200 Pavir.1NG261300 Pavir.1NG264500 Pavir.1NG268300 Pavir.1NG272100 Pavir.1NG311800 Pavir.1NG312300 Pavir.1NG315100 Pavir.1NG319600 Pavir.1NG325300 Pavir.1NG327800 Pavir.1NG332600 Pavir.1NG340800 Pavir.1NG353700 Pavir.1NG358600 Pavir.1NG358700 Pavir.1NG374100 Pavir.1NG376100 Pavir.1NG381100 Pavir.1NG382400 Pavir.1NG387200 Pavir.1NG397700 Pavir.1NG399700 Pavir.1NG401000
Pavir.1NG401100 Pavir.1NG402000 Pavir.1NG413800 Pavir.1NG417700 Pavir.1NG424400 Pavir.1NG425000 Pavir.1NG432000 Pavir.1NG433200 Pavir.1NG435500 Pavir.1NG436500 Pavir.1NG438700 Pavir.1NG446300 Pavir.1NG446600 Pavir.1NG449800 Pavir.1NG450500 Pavir.1NG466100 Pavir.1NG469100 Pavir.1NG484200 Pavir.1NG486100 Pavir.1NG487200 Pavir.1NG491700 Pavir.1NG497900 Pavir.1NG498800 Pavir.1NG499100 Pavir.1NG499900
Pavir.1NG502200 Pavir.1NG506900 Pavir.1NG509600 Pavir.1NG519400 Pavir.1NG523200 Pavir.1NG527000 Pavir.1NG539200 Pavir.1NG539700 Pavir.1NG550600 Pavir.1NG551500 Pavir.1NG555200 Pavir.1NG558100 Pavir.1NG558200 Pavir.2KG033200 Pavir.2KG042900 Pavir.2KG062100 Pavir.2KG089600 Pavir.2KG095300 Pavir.2KG114700 Pavir.2KG121200 Pavir.2KG141600 Pavir.2KG147900 Pavir.2KG152200 Pavir.2KG157900 Pavir.2KG176100
Pavir.2KG196700 Pavir.2KG198400 Pavir.2KG198800 Pavir.2KG207500 Pavir.2KG219300 Pavir.2KG221500 Pavir.2KG247400 Pavir.2KG254000 Pavir.2KG255400 Pavir.2KG261100 Pavir.2KG279100 Pavir.2KG281600 Pavir.2KG281700 Pavir.2KG298400 Pavir.2KG299300 Pavir.2KG303000 Pavir.2KG332700 Pavir.2KG333000 Pavir.2KG334300 Pavir.2KG337100 Pavir.2KG337400 Pavir.2KG341300 Pavir.2KG347500 Pavir.2KG350900 Pavir.2KG358100
Pavir.2KG394500 Pavir.2KG394600 Pavir.2KG394700 Pavir.2KG417300 Pavir.2KG418500 Pavir.2KG419500 Pavir.2KG430000 Pavir.2KG437600 Pavir.2KG439400 Pavir.2KG440500 Pavir.2KG442200 Pavir.2KG444400 Pavir.2KG444600 Pavir.2KG446100 Pavir.2KG450600 Pavir.2KG451600 Pavir.2KG457600 Pavir.2KG461700 Pavir.2KG467200 Pavir.2KG468900 Pavir.2KG484100 Pavir.2KG493700 Pavir.2KG505100 Pavir.2KG519000 Pavir.2KG522100
Pavir.2KG528700 Pavir.2KG529200 Pavir.2KG529700 Pavir.2KG534100 Pavir.2KG534700 Pavir.2KG539900 Pavir.2KG540800 Pavir.2KG541000 Pavir.2KG542200 Pavir.2KG542300 Pavir.2KG542900 Pavir.2KG543900 Pavir.2KG547700 Pavir.2KG548500 Pavir.2KG550500 Pavir.2KG553600 Pavir.2KG557100 Pavir.2KG558700 Pavir.2KG565700 Pavir.2KG571200 Pavir.2KG573900 Pavir.2KG576700 Pavir.2KG580500 Pavir.2NG011000 Pavir.2NG027900
Pavir.2NG047900 Pavir.2NG051900 Pavir.2NG053800 Pavir.2NG058100 Pavir.2NG092900 Pavir.2NG117600 Pavir.2NG122400 Pavir.2NG135900 Pavir.2NG147200 Pavir.2NG148700 Pavir.2NG150400 Pavir.2NG150500 Pavir.2NG157500 Pavir.2NG157600 Pavir.2NG158100 Pavir.2NG158200 Pavir.2NG158800 Pavir.2NG164900 Pavir.2NG165600 Pavir.2NG166400 Pavir.2NG173000 Pavir.2NG175300 Pavir.2NG175400 Pavir.2NG176800 Pavir.2NG181900
Pavir.2NG182100 Pavir.2NG183600 Pavir.2NG201800 Pavir.2NG204900 Pavir.2NG205900 Pavir.2NG210400 Pavir.2NG210600 Pavir.2NG213400 Pavir.2NG214300 Pavir.2NG214800 Pavir.2NG218100 Pavir.2NG218300 Pavir.2NG220400 Pavir.2NG230100 Pavir.2NG231500 Pavir.2NG253400 Pavir.2NG257300 Pavir.2NG264500 Pavir.2NG268000 Pavir.2NG273700 Pavir.2NG273800 Pavir.2NG281500 Pavir.2NG281700 Pavir.2NG295200 Pavir.2NG316600
Pavir.2NG317700 Pavir.2NG319100 Pavir.2NG319200 Pavir.2NG323700 Pavir.2NG335700 Pavir.2NG339500 Pavir.2NG347900 Pavir.2NG354900 Pavir.2NG355100 Pavir.2NG375200 Pavir.2NG386300 Pavir.2NG392700 Pavir.2NG393900 Pavir.2NG395900 Pavir.2NG405400 Pavir.2NG409500 Pavir.2NG412300 Pavir.2NG417000 Pavir.2NG418000 Pavir.2NG419400 Pavir.2NG422000 Pavir.2NG422100 Pavir.2NG422200 Pavir.2NG423900 Pavir.2NG424800
Pavir.2NG425600 Pavir.2NG426200 Pavir.2NG437500 Pavir.2NG445300 Pavir.2NG445400 Pavir.2NG451300 Pavir.2NG474200 Pavir.2NG490500 Pavir.2NG493000 Pavir.2NG493100 Pavir.2NG498100 Pavir.2NG498200 Pavir.2NG498300 Pavir.2NG499700 Pavir.2NG500600 Pavir.2NG503500 Pavir.2NG504800 Pavir.2NG509200 Pavir.2NG511800 Pavir.2NG512000 Pavir.2NG515500 Pavir.2NG515900 Pavir.2NG519800 Pavir.2NG521400 Pavir.2NG525400
Pavir.2NG535500 Pavir.2NG536700 Pavir.2NG537400 Pavir.2NG541900 Pavir.2NG544400 Pavir.2NG547500 Pavir.2NG550300 Pavir.2NG552600 Pavir.2NG552800 Pavir.2NG554000 Pavir.2NG554200 Pavir.2NG570000 Pavir.2NG570200 Pavir.2NG571400 Pavir.2NG571500 Pavir.2NG572300 Pavir.2NG573700 Pavir.2NG573900 Pavir.2NG574700 Pavir.2NG576200 Pavir.2NG578400 Pavir.2NG582100 Pavir.2NG582300 Pavir.2NG583500 Pavir.2NG583900
Pavir.2NG591100 Pavir.2NG592600 Pavir.2NG595300 Pavir.2NG598400 Pavir.2NG600000 Pavir.2NG607300 Pavir.2NG620600 Pavir.2NG631100 Pavir.2NG637700 Pavir.2NG639500 Pavir.2NG641000 Pavir.2NG645700 Pavir.2NG645900 Pavir.2NG647100 Pavir.2NG647200 Pavir.2NG647900 Pavir.2NG649800 Pavir.2NG649900 Pavir.3KG005500 Pavir.3KG021600 Pavir.3KG022000 Pavir.3KG046800 Pavir.3KG059000 Pavir.3KG067600 Pavir.3KG076200
Pavir.3KG078700 Pavir.3KG080500 Pavir.3KG085200 Pavir.3KG096200 Pavir.3KG105600 Pavir.3KG114700 Pavir.3KG116800 Pavir.3KG119400 Pavir.3KG124000 Pavir.3KG125600 Pavir.3KG129100 Pavir.3KG132000 Pavir.3KG136400 Pavir.3KG137500 Pavir.3KG152800 Pavir.3KG154600 Pavir.3KG158700 Pavir.3KG161800 Pavir.3KG163900 Pavir.3KG167100 Pavir.3KG175400 Pavir.3KG178100 Pavir.3KG179700 Pavir.3KG183400 Pavir.3KG183800
Pavir.3KG189600 Pavir.3KG194000 Pavir.3KG194200 Pavir.3KG195000 Pavir.3KG199400 Pavir.3KG206300 Pavir.3KG231400 Pavir.3KG239600 Pavir.3KG241600 Pavir.3KG249300 Pavir.3KG249400 Pavir.3KG255000 Pavir.3KG255500 Pavir.3KG258000 Pavir.3KG261200 Pavir.3KG263200 Pavir.3KG270800 Pavir.3KG272100 Pavir.3KG276200 Pavir.3KG280600 Pavir.3KG283100 Pavir.3KG289600 Pavir.3KG295700 Pavir.3KG300400 Pavir.3KG305100
Pavir.3KG309700 Pavir.3KG309800 Pavir.3KG353700 Pavir.3KG353800 Pavir.3KG361400 Pavir.3KG375600 Pavir.3KG375700 Pavir.3KG385100 Pavir.3KG389700 Pavir.3KG396300 Pavir.3KG401100 Pavir.3KG402800 Pavir.3KG405600 Pavir.3KG411300 Pavir.3KG411400 Pavir.3KG425200 Pavir.3KG434700 Pavir.3KG452300 Pavir.3KG456000 Pavir.3KG458300 Pavir.3KG464800 Pavir.3KG464900 Pavir.3KG475000 Pavir.3KG477800 Pavir.3KG477900
Pavir.3KG488200 Pavir.3KG491200 Pavir.3KG498200 Pavir.3KG502600 Pavir.3KG504100 Pavir.3KG507100 Pavir.3KG513600 Pavir.3KG525300 Pavir.3KG532100 Pavir.3KG535100 Pavir.3KG537200 Pavir.3KG552800 Pavir.3KG553300 Pavir.3KG569000 Pavir.3NG001200 Pavir.3NG007900 Pavir.3NG010500 Pavir.3NG020100 Pavir.3NG022000 Pavir.3NG031100 Pavir.3NG038800 Pavir.3NG042000 Pavir.3NG058900 Pavir.3NG059900 Pavir.3NG072800
Pavir.3NG095200 Pavir.3NG122100 Pavir.3NG132300 Pavir.3NG135800 Pavir.3NG135900 Pavir.3NG136200 Pavir.3NG137700 Pavir.3NG149800 Pavir.3NG159300 Pavir.3NG159800 Pavir.3NG186400 Pavir.3NG187000 Pavir.3NG187100 Pavir.3NG190500 Pavir.3NG197000 Pavir.3NG198700 Pavir.3NG208600 Pavir.3NG211400 Pavir.3NG214900 Pavir.3NG221900 Pavir.3NG224500 Pavir.3NG227000 Pavir.3NG237000 Pavir.3NG237100 Pavir.3NG240400
Pavir.3NG241900 Pavir.3NG248000 Pavir.3NG271500 Pavir.3NG273400 Pavir.3NG274500 Pavir.3NG283400 Pavir.3NG283500 Pavir.3NG284800 Pavir.3NG289800 Pavir.3NG310200 Pavir.3NG310600 Pavir.3NG314000 Pavir.3NG314700 Pavir.3NG315000 Pavir.4KG005500 Pavir.4KG009900 Pavir.4KG014200 Pavir.4KG015700 Pavir.4KG025500 Pavir.4KG039300 Pavir.4KG041700 Pavir.4KG041800 Pavir.4KG045200 Pavir.4KG045300 Pavir.4KG056800
Pavir.4KG056900 Pavir.4KG064000 Pavir.4KG076100 Pavir.4KG092800 Pavir.4KG135100 Pavir.4KG143400 Pavir.4KG150800 Pavir.4KG158800 Pavir.4KG172800 Pavir.4KG172900 Pavir.4KG178100 Pavir.4KG179300 Pavir.4KG189300 Pavir.4KG194600 Pavir.4KG208500 Pavir.4KG209200 Pavir.4KG212200 Pavir.4KG226000 Pavir.4KG232600 Pavir.4KG242300 Pavir.4KG244900 Pavir.4KG248200 Pavir.4KG251900 Pavir.4KG264000 Pavir.4KG270300
